Purine nucleoside salvage in Ruania alba

Class: Purine metabolism. Proteins placed by automatic annotation (unreviewed entries).

Member: purine-nucleoside phosphorylase (EC 2.4.2.1). Genes: SAMN04488554_0449 (A0A1H5CRQ8)
  a purine 2'-deoxy-D-ribonucleoside + phosphate = a purine nucleobase + 2-deoxy-alpha-D-ribose 1-phosphate [RHEA:36431]
